Organism: Salvia bowleyana
Source: MapMan bin assignment (PLAZA 5.0)

Genes assigned to this bin (1):
- SalBow4G1463

MapMan bin: Lipid metabolism > fatty acid biosynthesis > acetyl-CoA generation > plastidial acetyl-CoA synthetase
Identifier: 5.1.2.3
Parent bin: Lipid metabolism > fatty acid biosynthesis > acetyl-CoA generation
